Pathway: Chemical carcinogenesis - DNA adducts - Peromyscus maniculatus bairdii (prairie deer mouse)
KEGG pathway pmav05204
Organism: Peromyscus maniculatus bairdii (prairie deer mouse) (Eukaryotes > Animals > Mammals > Rodents)
Genes are placed on KEGG's reference pathway by orthology. The organism may not use every step.
Only part of this genome's gene assignments is listed here.
Class: Human Diseases > Cancer: overview

Genes
* Hpgds (102916857): prostaglandin-H2 D-isomerase / glutathione transferase [K04097; EC 5.3.99.2, 2.5.1.18]
* Cyp1a1 (102907986): cytochrome P450 family 1 subfamily A1 [K07408; EC 1.14.14.1]
* 102908284: cytochrome P450 family 1 subfamily A2 [K07409; EC 1.14.14.1]
* Cyp1b1 (102906854): cytochrome P450 family 1 subfamily B1 [K07410; EC 1.14.14.1]
* Cyp2e1 (102924223): cytochrome P450 family 2 subfamily E1 [K07415; EC 1.14.14.-]
* 102911074: sulfotransferase 2A1-like [K11822; EC 2.8.2.14]
* Ptgs2 (102923319): prostaglandin-endoperoxide synthase 2 [K11987; EC 1.14.99.1]
* Gstk1 (102927910): glutathione S-transferase kappa 1 [K13299; EC 2.5.1.18]
* Hsd11b1 (102907870): corticosteroid 11-beta-dehydrogenase isozyme 1 [K15680; EC 1.1.1.146]
* 102905900: glutathione S-transferase P [K23790; EC 2.5.1.18]
